# Butyrivibrio fibrisolvens 16/4

Carbohydrate-active enzymes of this genome, by CAZy family (locus or protein name [GenBank protein]).
Taxonomy ID: 657324
Lineage: cellular organisms; Bacteria; Bacillati; Bacillota; Clostridia; Lachnospirales; Lachnospiraceae; Butyrivibrio; Butyrivibrio fibrisolvens
Glycoside Hydrolases (GH) in 73 proteins; GlycosylTransferases (GT) in 39 proteins; Carbohydrate Esterases (CE) in 2 proteins; Carbohydrate-Binding Modules (CBM) in 27 proteins

GH1 (3): CIY_34510 [CBK75894.1]; CIY_11010 (fragment) [CBK73944.1]; CIY_11020 (fragment) [CBK73945.1]
GH2 (3): CIY_15760 [CBK74348.1]; CIY_29790 [CBK75501.1]; CIY_01140 (fragment) [CBK73095.1]
GH3 (6): CIY_07250 [CBK73623.1]; CIY_10090 [CBK73866.1]; CIY_10240 [CBK73880.1]; CIY_32940 [CBK75764.1]; CIY_19220 [CBK74644.1]; CIY_32960 [CBK75766.1]
GH5 (1): CIY_33540 [CBK75816.1]
GH5+CBM2 (2): CIY_21980 [CBK74879.1]; CIY_23350 [CBK74991.1]
GH8 (1): CIY_10200 (fragment) [CBK73877.1]
GH9 (2): CIY_10500 (fragment) [CBK73904.1]; CIY_16470 (fragment) [CBK74409.1]
GH10+CBM13+CBM2 (1): CIY_23740 [CBK75021.1]
GH10+CBM9 (1): CIY_22490 [CBK74925.1]
GH13 (6): CIY_12020 [CBK74036.1]; CIY_21400 [CBK74829.1]; CIY_30890 (fragment) [CBK75594.1]; CIY_30910 (fragment) [CBK75595.1]; CIY_31210 (fragment) [CBK75622.1]; CIY_31220 (fragment) [CBK75623.1]
GH13+CBM26+CBM26+CBM26 (1): α-amylase (AmyA) [CAE17325.1]
GH16 (1): CIY_18950 [CBK74620.1]
GH18 (1): CIY_29650 [CBK75491.1]
GH25 (5): CIY_12670 [CBK74089.1]; CIY_15130 [CBK74296.1]; CIY_17460 (fragment) [CBK74493.1]; CIY_17470 (fragment) [CBK74494.1]; CIY_28120 [CBK75369.1]
GH27 (1): CIY_22650 [CBK74937.1]
GH31 (2): CIY_12140 [CBK74046.1]; CIY_23290 [CBK74985.1]
GH32 (3): CIY_20130 [CBK74717.1]; CIY_23550 [CBK75003.1]; CIY_23650 [CBK75012.1]
GH35 (1): CIY_07900 [CBK73681.1]
GH36 (2): CIY_15800 [CBK74351.1]; CIY_07630 (fragment) [CBK73655.1]
GH42 (2): CIY_03780 (fragment) [CBK73328.1]; CIY_03790 (fragment) [CBK73329.1]
GH43 (4): CIY_12710 [CBK74093.1]; CIY_33830 [CBK75844.1]; CIY_12690 (fragment) [CBK74091.1]; CIY_12700 (fragment) [CBK74092.1]
GH43+CBM35+CBM35+CBMnc+CBM35+CBM35 (1): CIY_02230 [CBK73186.1]
GH43+CBM6+CBM13+CBM2 (1): CIY_23730 [CBK75020.1]
GH43+CBM91 (2): CIY_10110 [CBK73868.1]; CIY_17930 (fragment) [CBK74530.1]
GH43+GH30+CBM62+GH43 (1): CIY_10290 [CBK73885.1]
GH43+GH43 (1): CIY_33060 [CBK75774.1]
GH43+GH43+GH43 (1): CIY_09160 [CBK73780.1]
GH51 (1): CIY_12790 (fragment) [CBK74101.1]
GH53+CBM61 (1): CIY_11230 [CBK73963.1]
GH65 (1): CIY_02100 [CBK73174.1]
GH78 (2): CIY_34460 [CBK75889.1]; CIY_19200 (fragment) [CBK74643.1]
GH94 (3): CIY_05430 [CBK73469.1]; CIY_07280 [CBK73626.1]; CIY_12070 [CBK74041.1]
GH120 (1): CIY_14200 [CBK74217.1]
GH127 (1): CIY_22220 [CBK74900.1]
GH161 (1): CIY_07290 [CBK73627.1]
GH166 (1): CIY_21730 (fragment) [CBK74857.1]
GT2 (14): CIY_26700 [CBK75253.1]; CIY_27580 [CBK75326.1]; CIY_27850 [CBK75346.1]; CIY_31860 [CBK75673.1]; CIY_32930 [CBK75763.1]; CIY_25440 [CBK75163.1]; CIY_25450 [CBK75164.1]; CIY_25500 [CBK75169.1]; CIY_25590 (fragment) [CBK75174.1]; CIY_25600 [CBK75175.1]; CIY_25860 [CBK75194.1]; CIY_26270 [CBK75221.1]; CIY_26660 (fragment) [CBK75249.1]; CIY_28380 [CBK75388.1]
GT2+GT2 (1): CIY_26290 [CBK75222.1]
GT4 (12): CIY_25620 [CBK75177.1]; CIY_27610 [CBK75327.1]; CIY_28100 [CBK75367.1]; CIY_28330 [CBK75384.1]; CIY_31870 [CBK75674.1]; CIY_12980 (fragment) [CBK74117.1]; CIY_25920 [CBK75197.1]; CIY_26000 [CBK75203.1]; CIY_27090 (fragment) [CBK75284.1]; CIY_27100 (fragment) [CBK75285.1]; CIY_27370 (fragment) [CBK75310.1]; CIY_28090 [CBK75366.1]
GT4+GT2 (1): CIY_25610 [CBK75176.1]
GT5 (1): CIY_19790 [CBK74692.1]
GT9 (1): CIY_06080 [CBK73526.1]
GT28 (1): CIY_28830 [CBK75427.1]
GT32 (1): CIY_25580 [CBK75173.1]
GT35 (2): CIY_00330 [CBK73031.1]; CIY_26510 [CBK75236.1]
GT51 (1): CIY_02600 (possible fragment) [CBK73222.1]
GT119 (2): CIY_14980 [CBK74282.1]; CIY_19490 [CBK74668.1]
GT121 (1): CIY_27930 [CBK75354.1]
CE4 (1): CIY_20850 [CBK74779.1]
CBM2+GH5 (1): CIY_21950 [CBK74877.1]
CBM4 (1): CIY_16480 [CBK74410.1]
CBM4+CBM4 (1): CIY_07040 (fragment) [CBK73606.1]
CBM6+CBM2 (1): CIY_09190 [CBK73783.1]
CBM6+CBM2+CBM2 (1): CIY_23420 [CBK74994.1]
CBM13+CBM2+CEnc (1): CIY_22360 [CBK74914.1]
CBM34+GH13 (2): CIY_05460 [CBK73472.1]; CIY_11140 (fragment) [CBK73954.1]
CBM48+GH13 (1): CIY_31010 [CBK75603.1]